# Galactose metabolism - Chryseobacterium taklimakanense
KEGG pathway ctak00052
Organism: Chryseobacterium taklimakanense (Prokaryotes > Bacteria > Bacteroidota > Chryseobacterium)
Projected from a reference pathway through KEGG orthologs, so not all of it need apply to this organism.
Class: Metabolism > Carbohydrate metabolism

## UDP-Galf biosynthesis, UDP-Glc => UDP-Galf (module M01004, complete in this genome)
1) UDP-glucose <=> UDP-alpha-D-galactose (R00291, EC 5.1.3.2). Catalysed by UDP-glucose 4-epimerase: galE_1 (4412677_00063).
2) UDP-alpha-D-galactose <=> UDP-alpha-D-galactofuranose (R00505, EC 5.4.99.9). Catalysed by UDP-galactopyranose mutase: glf (4412677_00289).

## Further reactions
* D-Tagatose 6-phosphate <=> D-Tagatose 1,6-bisphosphate. D-Tagatose 6-phosphate + ATP <=> D-Tagatose 1,6-bisphosphate + ADP (R03236, EC 2.7.1.11). Catalysed by 6-phosphofructokinase 1: pfkA (4412677_01158).
* D-Tagatose 6-phosphate <=> D-Tagatose 1,6-bisphosphate. CTP + D-Tagatose 6-phosphate <=> CDP + D-Tagatose 1,6-bisphosphate (R03237, EC 2.7.1.11). Catalysed by 6-phosphofructokinase 1: pfkA.
* D-Tagatose 6-phosphate <=> D-Tagatose 1,6-bisphosphate. UTP + D-Tagatose 6-phosphate <=> UDP + D-Tagatose 1,6-bisphosphate (R03238, EC 2.7.1.11). Catalysed by 6-phosphofructokinase 1: pfkA.
* D-Tagatose 6-phosphate <=> D-Tagatose 1,6-bisphosphate. ITP + D-Tagatose 6-phosphate <=> IDP + D-Tagatose 1,6-bisphosphate (R03239, EC 2.7.1.11). Catalysed by 6-phosphofructokinase 1: pfkA.
* alpha-D-Glucose <=> alpha-D-Glucose 6-phosphate. ATP + alpha-D-Glucose <=> ADP + alpha-D-Glucose 6-phosphate (R01786, EC 2.7.1.2). Catalysed by glucokinase: glk (4412677_02503); glucokinase: glcK (4412677_01670).
* D-Glucose 1-phosphate <=> alpha-D-Glucose 6-phosphate (R00959, EC 5.4.2.2). Catalysed by phosphoglucomutase: pgcA (4412677_00512).

## Modules complete in this genome
* UDP-Galf biosynthesis, UDP-Glc => UDP-Galf (M01004)
